Serratia sp. JSRIV006
=====================

Carbohydrate-active enzymes of this genome, by CAZy family (locus or protein name [GenBank protein]).
Taxonomy ID: 2831896
Lineage: cellular organisms; Bacteria; Pseudomonadati; Pseudomonadota; Gammaproteobacteria; Enterobacterales; Yersiniaceae; Serratia; unclassified Serratia (in: enterobacteria)
Glycoside Hydrolases (GH) in 55 proteins; GlycosylTransferases (GT) in 47 proteins; Polysaccharide Lyases (PL) in 2 proteins; Carbohydrate Esterases (CE) in 2 proteins; Carbohydrate-Binding Modules (CBM) in 11 proteins

GH1 (5): KGP16_00115 [UAN63052.1]; KGP16_13455 [UAN60660.1]; KGP16_00740 (AscB) [UAN63170.1]; KGP16_12525 [UAN65337.1]; KGP16_02765 [UAN63532.1]
GH2 (2): KGP16_11275 [UAN65107.1]; KGP16_11260 (EbgA) [UAN65104.1]
GH3 (5): KGP16_11060 (NagZ) [UAN65064.1]; KGP16_02895 [UAN63557.1]; KGP16_13190 [UAN65450.1]; KGP16_07040 [UAN64321.1]; KGP16_08300 (BglX) [UAN64552.1]
GH4 (2): KGP16_16645 [UAN61247.1]; KGP16_24645 [UAN62695.1]
GH8 (2): KGP16_00845 (BcsZ) [UAN65467.1]; KGP16_08620 [UAN65533.1]
GH13 (3): KGP16_02900 (TreC) [UAN63558.1]; KGP16_08350 (AmyA) [UAN64562.1]; KGP16_00065 [UAN63043.1]
GH18 (1): KGP16_14345 [UAN60827.1]
GH19 (1): KGP16_18320 (fragment) [UAN61555.1]
GH20 (2): KGP16_02920 [UAN63562.1]; KGP16_07620 [UAN64426.1]
GH23 (5): KGP16_22740 [UAN62342.1]; KGP16_19845 (MltF) [UAN61826.1]; KGP16_03670 (SltY) [UAN65487.1]; KGP16_21875 (MltC) [UAN62198.1]; KGP16_11975 [UAN65235.1]
GH23+CBM50+CBM50 (1): KGP16_05225 (MltD) [UAN63986.1]
GH24 (1): KGP16_05085 [UAN63964.1]
GH28 (1): KGP16_03025 [UAN63583.1]
GH31 (2): KGP16_19560 [UAN61772.1]; KGP16_20225 [UAN61898.1]
GH32 (1): KGP16_08685 [UAN64626.1]
GH36 (1): KGP16_00100 [UAN63049.1]
GH38 (1): KGP16_03390 (MngB) [UAN63653.1]
GH43+CBM91 (1): KGP16_06975 [UAN64308.1]
GH73 (1): KGP16_15960 (FlgJ) [UAN61123.1]
GH77 (1): KGP16_24840 (MalQ) [UAN62734.1]
GH102 (1): KGP16_20695 (MltA) [UAN61984.1]
GH103 (2): KGP16_04940 (MltB) [UAN63941.1]; KGP16_14515 [UAN60858.1]
GH108 (1): KGP16_27440 [UAN65907.1]
GH123 (1): KGP16_13485 [UAN60666.1]
GH171 (1): KGP16_07030 [UAN64319.1]
GH186 (1): KGP16_10805 [UAN65014.1]
GHnc (3): KGP16_27120 [UAN65803.1]; KGP16_01925 [UAN63379.1]; KGP16_10985 (MltG) [UAN65050.1]
GT2 (11): KGP16_15435 [UAN61027.1]; KGP16_19535 [UAN61768.1]; KGP16_25820 [UAN62912.1]; KGP16_25780 [UAN62904.1]; KGP16_10810 (MdoH) [UAN65015.1]; KGP16_17100 [UAN61327.1]; KGP16_08600 (BcsA) [UAN64611.1]; KGP16_12080 (ArnC) [UAN65254.1]; KGP16_00835 (BcsA) [UAN63187.1]; KGP16_09165 [UAN64714.1]; KGP16_14800 [UAN60909.1]
GT4 (5): KGP16_09270 [UAN64733.1]; KGP16_25770 [UAN62902.1]; KGP16_09265 [UAN64732.1]; KGP16_25800 [UAN62908.1]; KGP16_25805 [UAN62909.1]
GT4+GT4+GT2 (1): KGP16_09250 [UAN64729.1]
GT5 (1): KGP16_24925 (GlgA) [UAN62750.1]
GT9 (6): KGP16_25795 (RfaQ) [UAN62907.1]; KGP16_25810 [UAN62910.1]; KGP16_25785 [UAN62905.1]; KGP16_10170 (RfaQ) [UAN64902.1]; KGP16_25765 (RfaC) [UAN62901.1]; KGP16_25760 (RfaF) [UAN62900.1]
GT19 (1): KGP16_20505 (LpxB) [UAN61949.1]
GT26 (2): KGP16_09170 [UAN64715.1]; KGP16_00970 (RffM) [UAN63212.1]
GT28 (1): KGP16_04085 (MurG) [UAN63782.1]
GT30 (1): KGP16_25815 (WaaA) [UAN62911.1]
GT35 (3): KGP16_24845 (MalP) [UAN62735.1]; KGP16_15040 [UAN60954.1]; KGP16_24920 (GlgP) [UAN62749.1]
GT44 (1): KGP16_14640 [UAN60881.1]
GT51 (4): KGP16_24745 (MrcA) [UAN62715.1]; KGP16_20615 (PbpC) [UAN61970.1]; KGP16_21415 (MrcB) [UAN62113.1]; KGP16_23245 (MtgA) [UAN62435.1]
GT56 (1): KGP16_00960 [UAN63210.1]
GT83 (1): KGP16_12095 (ArnT) [UAN65256.1]
GT84+GH189+GH94 (1): KGP16_17430 [UAN61387.1]
GT119 (2): KGP16_04080 (FtsW) [UAN63781.1]; KGP16_07370 (MrdB) [UAN64383.1]
GT120 (1): KGP16_00965 (WzyE) [UAN63211.1]
GT121 (2): KGP16_25775 [UAN62903.1]; KGP16_10165 [UAN64901.1]
GTnc (1): KGP16_09200 [UAN64720.1]
PL9 (1): KGP16_17650 [UAN61429.1]
PL22 (1): KGP16_17660 [UAN61431.1]
CE9 (1): KGP16_07535 (NagA) [UAN64410.1]
CE11 (1): KGP16_04115 (LpxC) [UAN63788.1]
CBM34+GH13 (1): KGP16_05950 (MalZ) [UAN64119.1]
CBM41+CBM48+GH13 (1): KGP16_17215 (PulA) [UAN61349.1]
CBM48+GH13 (2): KGP16_24940 (GlgB) [UAN62753.1]; KGP16_24935 (GlgX) [UAN62752.1]
CBM50 (3): KGP16_15605 (LysM) [UAN61060.1]; KGP16_14690 (MepM) [UAN60890.1]; KGP16_04580 (NlpD) [UAN63877.1]
CBM50+CBM50 (1): KGP16_02315 (AmiB) [UAN63450.1]